A KEGG organism pathway
Organism: Diprion similis (Eukaryotes > Animals > Insects > Hymenoptera)
The steps and any description are KEGG's general ones. This genome's genes are matched to them by orthology.

[Genes]
  Sec61alpha (124408804): protein transport protein Sec61 subunit alpha [K10956]
  Sec61beta (124411061): protein transport protein Sec61 subunit beta [K09481]
  124412863: protein transport protein Sec61 subunit gamma [K07342]
  Trp1 (124410282): translocation protein SEC62 [K12275]
  Sec63 (124411179): translocation protein SEC63 homolog [K09540]
  Rpn1 (124416514): dolichyl-diphosphooligosaccharide--protein glycosyltransferase subunit 1 [K12666]
  OstDelta (124410973): dolichyl-diphosphooligosaccharide--protein glycosyltransferase subunit 2 [K12667]
  Dad1 (124412262): dolichyl-diphosphooligosaccharide--protein glycosyltransferase subunit DAD1 [K12668]
  Ost48 (124405519): dolichyl-diphosphooligosaccharide--protein glycosyltransferase 48 kDa subunit [K12670]
  Stt3B (124404330): dolichyl-diphosphooligosaccharide--protein glycosyltransferase subunit STT3B isoform X1 [K07151; EC 2.4.99.18]
  Stt3A (124411932): dolichyl-diphosphooligosaccharide--protein glycosyltransferase subunit STT3A [K07151; EC 2.4.99.18]
  Ostgamma (124412274): tumor suppressor candidate 3 [K19478]
  124406072: oligosaccharyltransferase complex subunit ostc [K26501]
  kud (124404377): transmembrane protein 258 [K26502]
  124414516: protein KRTCAP2 homolog [K28202]
  GCS1 (124407404): mannosyl-oligosaccharide glucosidase [K01228; EC 3.2.1.106]
  Sil1 (124415817): nucleotide exchange factor SIL1 isoform X1 [K14001]
  Grp170 (124413245): hypoxia up-regulated protein 1 isoform X1 [K09486]
  Hsc70-3 (124415997): endoplasmic reticulum chaperone BiP [K09490; EC 5.6.1.10]
  shv (124405450): dnaJ homolog shv [K09517]
  124405520: dnaJ homolog subfamily [K09521]

The pathway described above: Protein processing in endoplasmic reticulum - Diprion similis
KEGG pathway dsm04141
Class: Genetic Information Processing > Folding, sorting and degradation

The endoplasmic reticulum (ER) is a subcellular organelle where proteins are folded with the help of lumenal chaperones. Newly synthesized peptides enter the ER via the sec61 pore and are glycosylated. Correctly folded proteins are packaged into transport vesicles that shuttle them to the Golgi complex. Misfolded proteins are retained within the ER lumen in complex with molecular chaperones. Proteins that are terminally misfolded bind to BiP and are directed toward degradation through the proteasome in a process called ER-associated degradation (ERAD). Accumulation of misfolded proteins in the ER causes ER stress and activates a signaling pathway called the unfolded protein response (UPR). In certain severe situations, however, the protective mechanisms activated by the UPR are not sufficient to restore normal ER function and cells die by apoptosis.
